NAD(+) biosynthesis in Acidilutibacter cellobiosedens

Class: Cofactor biosynthesis. Proteins placed by automatic annotation (unreviewed entries).

Sub-pathway: nicotinate D-ribonucleotide from nicotinate
Step 1 of 1: nicotinate phosphoribosyltransferase (EC 6.3.4.21). Genes: EQM13_00905 (A0A410Q8C1)
  5-phospho-alpha-D-ribose 1-diphosphate + nicotinate + ATP + H2O = nicotinate beta-D-ribonucleotide + ADP + phosphate + diphosphate [RHEA:36163]

Sub-pathway: deamido-NAD(+) from nicotinate D-ribonucleotide
Step 1 of 1: nicotinate-nucleotide adenylyltransferase (EC 2.7.7.18). Genes: nadD (EQM13_11665, A0A410QDY9)
  nicotinate beta-D-ribonucleotide + ATP + H(+) = deamido-NAD(+) + diphosphate [RHEA:22860]

Sub-pathway: NAD(+) from deamido-NAD(+) (ammonia route)
Step 1 of 1: NAD(+) synthase (EC 6.3.1.5). Genes: nadE (EQM13_11165, A0A410QDP6)
  deamido-NAD(+) + NH4(+) + ATP = AMP + diphosphate + NAD(+) + H(+) [RHEA:21188]
